L-threonine biosynthesis in Flavobacterium cutihirudinis

Class: Amino-acid biosynthesis. Proteins placed by automatic annotation (unreviewed entries).

Sub-pathway: L-threonine from L-aspartate
Step 1 of 5: aspartate kinase (EC 2.7.2.4). Genes: BD847_1259 (A0A3D9FUR8)
  L-aspartate + ATP = 4-phospho-L-aspartate + ADP [RHEA:23776]
Step 1 of 5: aspartate kinase (EC 2.7.2.4); homoserine dehydrogenase (EC 1.1.1.3). Genes: BD847_2127 (A0A3D9FZ25), BD847_0511 (A0A3D9G049)
  L-aspartate + ATP = 4-phospho-L-aspartate + ADP [RHEA:23776]
  L-homoserine + NAD(+) = L-aspartate 4-semialdehyde + NADH + H(+) [RHEA:15757]
  L-homoserine + NADP(+) = L-aspartate 4-semialdehyde + NADPH + H(+) [RHEA:15761]
Step 2 of 5: aspartate-semialdehyde dehydrogenase (EC 1.2.1.11). Genes: asd (BD847_1948, A0A3D9FWT7)
  L-aspartate 4-semialdehyde + phosphate + NADP(+) = 4-phospho-L-aspartate + NADPH + H(+) [RHEA:24284]
Step 3 of 5: homoserine dehydrogenase (EC 1.1.1.3). Genes: BD847_2124 (A0A3D9FX93)
  L-homoserine + NADP(+) = L-aspartate 4-semialdehyde + NADPH + H(+) [RHEA:15761]
Step 4 of 5: homoserine kinase (EC 2.7.1.39). Genes: thrB (BD847_0510, A0A3D9G044)
  L-homoserine + ATP = O-phospho-L-homoserine + ADP + H(+) [RHEA:13985]
Step 5 of 5: threonine synthase (EC 4.2.3.1). Genes: BD847_0509 (A0A3D9G0A8)
  O-phospho-L-homoserine + H2O = L-threonine + phosphate [RHEA:10840]
